multiple epiphyseal dysplasia 7
Mus musculus, Rat Genome Database disease ontology annotations

A multiple epiphyseal dysplasia that has material basis in homozygous mutation in the CANT1 gene on chromosome 17q25.

Identifier: DOID:0070302
Synonyms: EDM7
Parent terms: is a autosomal recessive disease; is a multiple epiphyseal dysplasia
Evidence codes: ISO sequence orthology

Genes annotated directly (1):
- Cant1 (calcium activated nucleotidase 1): ISO from OMIM; ISO from ClinVar PMID:21037275
